Selenocysteinyl-tRNA(Sec) biosynthesis in Robbsia andropogonis

Class: Aminoacyl-tRNA biosynthesis. Proteins placed by automatic annotation (unreviewed entries).

Sub-pathway: L-seryl-tRNA(Sec) from L-serine and tRNA(Sec)
Step 1 of 1: serine--tRNA ligase (EC 6.1.1.11). Genes: serS (WM40_08775, A0A0F5K0Z1)
  tRNA(Ser) + L-serine + ATP = L-seryl-tRNA(Ser) + AMP + diphosphate + H(+) [RHEA:12292]
  tRNA(Sec) + L-serine + ATP = L-seryl-tRNA(Sec) + AMP + diphosphate + H(+) [RHEA:42580]
